# Carbohydrate metabolism > nucleotide sugar biosynthesis > UDP-N-acetylglucosamine biosynthesis > de novo biosynthesis > UDP-N-acetylglucosamine pyrophosphorylase

Organism: Brachypodium distachyon
Source: MapMan bin assignment (PLAZA 5.0)

Genes assigned to this bin (2):
- LOC100837749 (UDP-N-acetylglucosamine diphosphorylase 2)
- LOC100834220 (UDP-N-acetylglucosamine diphosphorylase 1)

Identifier: 3.13.9.1.4
Parent bin: Carbohydrate metabolism > nucleotide sugar biosynthesis > UDP-N-acetylglucosamine biosynthesis > de novo biosynthesis
